# Oxytocin signaling pathway - Pteropus vampyrus (large flying fox)
KEGG pathway pvp04921
Organism: Pteropus vampyrus (large flying fox) (Eukaryotes > Animals > Mammals > Chiroptera)
Derived from the reference map by orthology, which does not show that the pathway is active here.
Class: Organismal Systems > Endocrine system

Interactions and regulation (reference wiring, genes placed by orthology):
MAP2K5 activates MAPK7 by phosphorylation.
MAPK7 induces expression of PTGS2, MEF2C, JUN, 105307128 [CCND1], FOS and ELK1.
105311778 [OXT] activates OXTR.
OXTR activates 105302452 [GNAQ], 105296083 [GNAS], GNAI2 group (GNAI2, GNAI1, GNAI3, GNAO1) and CACNA1C group (CACNA1C, CACNA1D, CACNA1F, CACNA1S, CACNB1, CACNB2, CACNB3, CACNB4, CACNA2D2, CACNA2D4, CACNG1, CACNG2, CACNG3, CACNG4, CACNG5, CACNG6, CACNG7, CACNG8, 105295536 [CACNA2D1], 105304362 [CACNA2D3]).
OXTR indirectly activates RHOA.
105302452 [GNAQ] activates HRAS/KRAS/NRAS and PLCB2 group (PLCB2, PLCB3, PLCB4, PLCB1).
105302452 [GNAQ] inhibits KCNJ2 group (KCNJ2, KCNJ4, 105304166 [KCNJ12_18], 105301775 [KCNJ14], 105304198 [KCNJ14]).
HRAS/KRAS/NRAS activates RAF1.
RAF1 activates MAP2K1/MAP2K2 by phosphorylation.
MAP2K1/MAP2K2 activates MAPK1/MAPK3 by phosphorylation.
MAPK1/MAPK3 activates PLA2G4D group (PLA2G4D, PLA2G4F, PLA2G4B, PLA2G4E, PLA2G4A) by phosphorylation.
MAPK1/MAPK3 induces expression of PTGS2, MEF2C, JUN, 105307128 [CCND1], FOS and ELK1.
PLA2G4D group activates Arachidonate.
PLCB2 group activates Diacylglycerol and D-myo-Inositol 1,4,5-trisphosphate.
D-myo-Inositol 1,4,5-trisphosphate activates ITPR1/ITPR2/ITPR3.
Diacylglycerol activates PRKCA/PRKCG/105308818 [PRKCB].
PRKCA/PRKCG/105308818 [PRKCB] activates CD38 and EEF2K.
PRKCA/PRKCG/105308818 [PRKCB] activates RAF1 by phosphorylation.
CD38 activates Cyclic ADP-ribose.
Cyclic ADP-ribose activates TRPM2 and RYR1/RYR3/105304450 [RYR1].
EEF2K inhibits EEF2 by phosphorylation.
RHOA activates ROCK1/ROCK2.
ROCK1/ROCK2 inhibits PPP1CC group (PPP1CC, PPP1CB, PPP1CA, PPP1R12A, PPP1R12C, 105296949 [PPP1R12B]) by phosphorylation.
PPP1CC group activates MYL6B/MYL6/MYL9 by dephosphorylation.
GNAI2 group activates KCNJ3 group (KCNJ3, KCNJ6, KCNJ9, KCNJ5).
GNAI2 group inhibits ADCY2 group (ADCY2, ADCY3, ADCY4, ADCY5, ADCY6, ADCY7, ADCY8, ADCY9, 105308299 [ADCY1]).
GNAI2 group indirectly activates PLCB2 group, PIK3CG/PIK3R5/PIK3R6 and SRC.
ADCY2 group activates 3',5'-Cyclic AMP.
3',5'-Cyclic AMP activates PRKACB/PRKACA.
PIK3CG/PIK3R5/PIK3R6 indirectly activates 105306141 [EGFR].
105306141 [EGFR] indirectly activates MAPK1/MAPK3.
MAPK1/MAPK3 induces expression of CDKN1A.
PLCB2 group indirectly activates 105306141 [EGFR].
SRC indirectly activates 105306141 [EGFR].
105296083 [GNAS] activates ADCY2 group.
Calcium cation activates PRKCA/PRKCG/105308818 [PRKCB] and CALM1 group (CALM1, CALM2, CALM3, CALML6, CALML4, 105299180 [CALM]).
CALM1 group activates PPP3CB group (PPP3CB, PPP3CA, PPP3CC, PPP3R1, PPP3R2), CAMKK2, CAMK1D group (CAMK1D, CAMK1, CAMK1G, CAMK2G, CAMK2A, CAMK2D, CAMK2B, CAMK4) and MYLK group (MYLK, MYLK3, MYLK2, MYLK4).
PPP3CB group activates NFATC1 group (NFATC1, NFATC2, NFATC3, NFATC4) by dephosphorylation.
NFATC1 group induces expression of PTGS2, RGS2 and 105295833 [RCAN1]/111743457 [RCAN1].
CAMK1D group activates NOS3.
NOS3 activates Nitric oxide.
Nitric oxide activates GUCY1A1 group (GUCY1A1, GUCY1A2, GUCY1B1, 105298913 [GUCY1B]).
GUCY1A1 group activates 3',5'-Cyclic GMP.
CAMKK2 activates PRKAA2 group (PRKAA2, PRKAA1, PRKAB1, PRKAB2, PRKAG3, PRKAG1, PRKAG2).
MYLK group activates MYL6B/MYL6/MYL9 by phosphorylation.
NPPA activates NPR1/NPR2.
NPR1/NPR2 activates 3',5'-Cyclic GMP.
ACTB/ACTG1 binds MYL6B/MYL6/MYL9.

Genes:
MYLK (105288842): myosin light chain kinase, smooth muscle [K00907; EC 2.7.11.18]
MYLK3 (105301197): myosin light chain kinase 3 [K00907; EC 2.7.11.18]
MYLK2 (105305528): myosin light chain kinase 2, skeletal/cardiac muscle [K00907; EC 2.7.11.18]
MYLK4 (105307680): myosin light chain kinase family member 4 isoform X1 [K00907; EC 2.7.11.18]
CD38 (105295966): ADP-ribosyl cyclase/cyclic ADP-ribose hydrolase 1 [K01242; EC 3.2.2.6, 2.4.99.20]
CALM1 (105290127): calmodulin-1 [K02183]
CALM2 (105292913): calmodulin-2 isoform X1 [K02183]
CALM3 (105297322): calmodulin-3 [K02183]
105299180: calmodulin [K02183]
CALML6 (105303606): calmodulin-like protein 6 [K02183]
CALML4 (105309689): LOW QUALITY PROTEIN: calmodulin-like protein 4 [K02183]
PRKCA (105297702): protein kinase C alpha type isoform X1 [K02677; EC 2.7.11.13]
HRAS (105305933): GTPase HRas isoform X1 [K02833]
EEF2 (105306727): elongation factor 2 [K03234]
OXTR (105299068): oxytocin receptor [K04229]
PRKACB (105289063): cAMP-dependent protein kinase catalytic subunit beta isoform X1 [K04345; EC 2.7.11.11]
PRKACA (105308501): cAMP-dependent protein kinase catalytic subunit alpha [K04345; EC 2.7.11.11]
PPP3CB (105288852): serine/threonine-protein phosphatase 2B catalytic subunit beta isoform isoform X1 [K04348; EC 3.1.3.16]
PPP3CA (105293031): serine/threonine-protein phosphatase 2B catalytic subunit alpha isoform isoform X1 [K04348; EC 3.1.3.16]
PPP3CC (105296533): serine/threonine-protein phosphatase 2B catalytic subunit gamma isoform isoform X1 [K04348; EC 3.1.3.16]
105306141: epidermal growth factor receptor-like [K04361; EC 2.7.10.1]
RAF1 (105299021): RAF proto-oncogene serine/threonine-protein kinase isoform X1 [K04366; EC 2.7.11.1]
MAP2K1 (105309827): dual specificity mitogen-activated protein kinase kinase 1 isoform X1 [K04368; EC 2.7.12.2]
MAP2K2 (105306744): dual specificity mitogen-activated protein kinase kinase 2 [K04369; EC 2.7.12.2]
MAPK1 (105289326): mitogen-activated protein kinase 1 isoform X2 [K04371; EC 2.7.11.24]
MAPK3 (105304566): mitogen-activated protein kinase 3 isoform X1 [K04371; EC 2.7.11.24]
ELK1 (105305461): ETS domain-containing protein Elk-1 isoform X1 [K04375]
FOS (105299213): proto-oncogene c-Fos [K04379]
NFATC1 (105303020): nuclear factor of activated T-cells, cytoplasmic 1 [K04446]
JUN (105303436): transcription factor AP-1 [K04448]
MEF2C (105303959): myocyte-specific enhancer factor 2C isoform X1 [K04454]
MAP2K5 (105309698): dual specificity mitogen-activated protein kinase kinase 5 isoform X1 [K04463; EC 2.7.12.2]
MAPK7 (105291313): mitogen-activated protein kinase 7 isoform X1 [K04464; EC 2.7.11.24]
105307128: G1/S-specific cyclin-D1 [K04503]
RHOA (105302383): transforming protein RhoA [K04513]
ROCK1 (105292284): rho-associated protein kinase 1 isoform X1 [K04514; EC 2.7.11.39]
CAMK2G (105288866): calcium/calmodulin-dependent protein kinase type II subunit gamma isoform X2 [K04515; EC 2.7.11.17]
CAMK2A (105299441): calcium/calmodulin-dependent protein kinase type II subunit alpha [K04515; EC 2.7.11.17]
CAMK2D (105302767): calcium/calmodulin-dependent protein kinase type II subunit delta [K04515; EC 2.7.11.17]
CAMK2B (105308762): calcium/calmodulin-dependent protein kinase type II subunit beta [K04515; EC 2.7.11.17]
GNAO1 (105292074): guanine nucleotide-binding protein G(o) subunit alpha [K04534]
GNAI2 (105295155): guanine nucleotide-binding protein G(i) subunit alpha-2 [K04630]
GNAI1 (105295517): guanine nucleotide-binding protein G(i) subunit alpha-1 [K04630]
GNAI3 (105297202): guanine nucleotide-binding protein G(k) subunit alpha [K04630]
105296083: neuroendocrine secretory protein 55-like [K04632]
105302452: guanine nucleotide-binding protein G(q) subunit alpha [K04634]
CACNA1C (105297298): voltage-dependent L-type calcium channel subunit alpha-1C [K04850]
CACNA1D (105304363): LOW QUALITY PROTEIN: voltage-dependent L-type calcium channel subunit alpha-1D [K04851]
CACNA1F (105309056): voltage-dependent L-type calcium channel subunit alpha-1F isoform X1 [K04853]
CACNA1S (105296936): voltage-dependent L-type calcium channel subunit alpha-1S [K04857]
105295536: voltage-dependent calcium channel alpha-2/delta-1 [K04858]
CACNA2D2 (105295184): voltage-dependent calcium channel subunit alpha-2/delta-2 [K04859]
105304362: voltage-dependent calcium channel alpha-2/delta-3 [K04860]
CACNA2D4 (105297299): voltage-dependent calcium channel subunit alpha-2/delta-4 [K04861]
CACNB1 (105308383): voltage-dependent L-type calcium channel subunit beta-1 isoform X1 [K04862]
CACNB2 (105294917): voltage-dependent L-type calcium channel subunit beta-2 isoform X1 [K04863]
CACNB3 (105297519): voltage-dependent L-type calcium channel subunit beta-3 isoform X1 [K04864]
CACNB4 (105292163): voltage-dependent L-type calcium channel subunit beta-4 [K04865]
CACNG1 (105297754): voltage-dependent calcium channel gamma-1 subunit [K04866]
CACNG2 (105311392): voltage-dependent calcium channel gamma-2 subunit [K04867]
CACNG3 (105308817): voltage-dependent calcium channel gamma-3 subunit [K04868]
CACNG4 (105297753): voltage-dependent calcium channel gamma-4 subunit [K04869]
CACNG5 (105297752): voltage-dependent calcium channel gamma-5 subunit [K04870]
CACNG6 (105309464): voltage-dependent calcium channel gamma-6 subunit isoform X1 [K04871]
CACNG7 (105309463): voltage-dependent calcium channel gamma-7 subunit [K04872]
CACNG8 (105309480): voltage-dependent calcium channel gamma-8 subunit [K04873]
ITPR1 (105295171): inositol 1,4,5-trisphosphate receptor type 1 [K04958]
ITPR2 (105294112): inositol 1,4,5-trisphosphate receptor type 2 [K04959]
ITPR3 (105301042): inositol 1,4,5-trisphosphate receptor type 3 [K04960]
RYR1 (105300232): ryanodine receptor 1 [K04961]
105304450: ryanodine receptor 2 [K04961]
RYR3 (105288773): ryanodine receptor 3 [K04963]
TRPM2 (105303033): transient receptor potential cation channel subfamily M member 2 [K04977; EC 3.6.1.13]
KCNJ2 (105298934): inward rectifier potassium channel 2 [K04996]
KCNJ3 (105291464): G protein-activated inward rectifier potassium channel 1 isoform X1 [K04997]
KCNJ4 (105288254): inward rectifier potassium channel 4 [K04998]
KCNJ5 (105306042): G protein-activated inward rectifier potassium channel 4 isoform X2 [K04999]
KCNJ6 (105295807): G protein-activated inward rectifier potassium channel 2 [K05000]
KCNJ9 (105300718): G protein-activated inward rectifier potassium channel 3 [K05002]
105304166: potassium inwardly-rectifying channel subfamily J member 12/18 [K05005]
105301775: potassium inwardly-rectifying channel subfamily J member 14 [K05007]
105304198: potassium inwardly-rectifying channel subfamily J member 14 [K05007]
105311778: oxytocin-neurophysin 1 [K05243]
ACTB (105294565): actin, cytoplasmic 1 isoform X1 [K05692]
ACTG1 (105301152): actin, cytoplasmic 2 [K05692]
SRC (105296513): proto-oncogene tyrosine-protein kinase Src [K05704; EC 2.7.10.2]
PLCB2 (105288781): 1-phosphatidylinositol 4,5-bisphosphate phosphodiesterase beta-2 [K05858; EC 3.1.4.11]
PLCB3 (105297846): 1-phosphatidylinositol 4,5-bisphosphate phosphodiesterase beta-3 [K05858; EC 3.1.4.11]
PLCB4 (105298737): 1-phosphatidylinositol 4,5-bisphosphate phosphodiesterase beta-4 isoform X1 [K05858; EC 3.1.4.11]
PLCB1 (105299444): 1-phosphatidylinositol 4,5-bisphosphate phosphodiesterase beta-1 [K05858; EC 3.1.4.11]
CAMK4 (105295473): calcium/calmodulin-dependent protein kinase type IV isoform X1 [K05869; EC 2.7.11.17]
PPP3R1 (105295781): calcineurin subunit B type 1 [K06268]
PPP3R2 (105296266): calcineurin subunit B type 2 [K06268]
PPP1CC (105289220): serine/threonine-protein phosphatase PP1-gamma catalytic subunit [K06269; EC 3.1.3.16]
PPP1CB (105299132): serine/threonine-protein phosphatase PP1-beta catalytic subunit isoform X1 [K06269; EC 3.1.3.16]
PPP1CA (105309924): serine/threonine-protein phosphatase PP1-alpha catalytic subunit [K06269; EC 3.1.3.16]
PPP1R12A (105301889): protein phosphatase 1 regulatory subunit 12A isoform X3 [K06270]
CDKN1A (105288383): cyclin-dependent kinase inhibitor 1 [K06625]
PRKAA2 (105298997): 5'-AMP-activated protein kinase catalytic subunit alpha-2 isoform X1 [K07198; EC 2.7.11.31]
PRKAA1 (105299096): 5'-AMP-activated protein kinase catalytic subunit alpha-1 [K07198; EC 2.7.11.31]
PRKAB1 (105289266): 5'-AMP-activated protein kinase subunit beta-1 [K07199]
PRKAB2 (105297801): 5'-AMP-activated protein kinase subunit beta-2 [K07199]
PRKAG3 (105291053): 5'-AMP-activated protein kinase subunit gamma-3 isoform X2 [K07200]
PRKAG1 (105297531): 5'-AMP-activated protein kinase subunit gamma-1 isoform X3 [K07200]
PRKAG2 (105303778): 5'-AMP-activated protein kinase subunit gamma-2 isoform X1 [K07200]
CAMKK2 (105289204): calcium/calmodulin-dependent protein kinase kinase 2 isoform X3 [K07359; EC 2.7.11.17]
KRAS (105294059): GTPase KRas isoform X2 [K07827]
NRAS (105296550): GTPase NRas isoform X1 [K07828]
105308299: adenylate cyclase type 1-like [K08041; EC 4.6.1.1]
ADCY2 (105299581): adenylate cyclase type 2 [K08042; EC 4.6.1.1]
ADCY3 (105289813): adenylate cyclase type 3 [K08043; EC 4.6.1.1]
ADCY4 (105309400): adenylate cyclase type 4 [K08044; EC 4.6.1.1]
ADCY5 (105288850): adenylate cyclase type 5 [K08045; EC 4.6.1.1]
ADCY6 (105297518): adenylate cyclase type 6 isoform X1 [K08046; EC 4.6.1.1]
ADCY7 (105292087): adenylate cyclase type 7 isoform X1 [K08047; EC 4.6.1.1]
ADCY8 (105301250): adenylate cyclase type 8 [K08048; EC 4.6.1.1]
ADCY9 (105303095): adenylate cyclase type 9 [K08049; EC 4.6.1.1]
EEF2K (105301670): eukaryotic elongation factor 2 kinase [K08292; EC 2.7.11.20]
CAMK1D (105291722): calcium/calmodulin-dependent protein kinase type 1D [K08794; EC 2.7.11.17]
CAMK1 (105299053): calcium/calmodulin-dependent protein kinase type 1 isoform X1 [K08794; EC 2.7.11.17]
CAMK1G (105300298): calcium/calmodulin-dependent protein kinase type 1G [K08794; EC 2.7.11.17]
PTGS2 (105295029): prostaglandin G/H synthase 2 [K11987; EC 1.14.99.1]
GUCY1A1 (105292195): guanylate cyclase soluble subunit alpha-3 isoform X1 [K12318; EC 4.6.1.2]
GUCY1A2 (105297478): guanylate cyclase soluble subunit alpha-2 [K12318; EC 4.6.1.2]
GUCY1B1 (105292196): guanylate cyclase soluble subunit beta-1 [K12319; EC 4.6.1.2]
105298913: guanylate cyclase soluble subunit beta-2-like [K12319; EC 4.6.1.2]
NPR1 (105306167): atrial natriuretic peptide receptor 1 [K12323; EC 4.6.1.2]
NPR2 (105306470): atrial natriuretic peptide receptor 2 isoform X4 [K12324; EC 4.6.1.2]
105296949: protein phosphatase 1 regulatory subunit 12B-like [K12329]
NPPA (105294426): natriuretic peptides A [K12334]
MYL6B (105302587): myosin light chain 6B [K12751]
MYL6 (105302588): myosin light polypeptide 6 isoform X2 [K12751]
MYL9 (105296470): myosin regulatory light polypeptide 9 [K12755]
NOS3 (105303769): nitric oxide synthase, endothelial [K13242; EC 1.14.13.39]
PLA2G4D (105288668): cytosolic phospholipase A2 delta [K16342; EC 3.1.1.4]
PLA2G4F (105288669): cytosolic phospholipase A2 zeta isoform X2 [K16342; EC 3.1.1.4]
PLA2G4B (105288785): cytosolic phospholipase A2 beta [K16342; EC 3.1.1.4]
PLA2G4E (105288787): cytosolic phospholipase A2 epsilon [K16342; EC 3.1.1.4]
PLA2G4A (105295052): cytosolic phospholipase A2 [K16342; EC 3.1.1.4]
NFATC2 (105296040): nuclear factor of activated T-cells, cytoplasmic 2 isoform X1 [K17332]
NFATC3 (105305747): nuclear factor of activated T-cells, cytoplasmic 3 isoform X1 [K17333]
NFATC4 (105309403): nuclear factor of activated T-cells, cytoplasmic 4 [K17334]
ROCK2 (105295461): LOW QUALITY PROTEIN: rho-associated protein kinase 2 [K17388; EC 2.7.11.39]
PPP1R12C (105304953): protein phosphatase 1 regulatory subunit 12C [K17457]
105295833: calcipressin-1 [K17901]
111743457: uncharacterized protein LOC111743457 [K17901]
RGS2 (105292598): regulator of G-protein signaling 2 [K18154]
105308818: protein kinase C beta type [K19662; EC 2.7.11.13]
PRKCG (105309462): protein kinase C gamma type [K19663; EC 2.7.11.13]
PIK3CG (105300332): phosphatidylinositol 4,5-bisphosphate 3-kinase catalytic subunit gamma isoform [K21289; EC 2.7.1.153]
PIK3R5 (105291261): phosphoinositide 3-kinase regulatory subunit 5 isoform X1 [K21290]
PIK3R6 (105291351): phosphoinositide 3-kinase regulatory subunit 6 [K21290]
